Organism: Buchnera aphidicola (Cinara tujafilina). Proteins placed by automatic annotation (unreviewed entries).

Sub-pathway: L-threonine from L-aspartate
Step 1 of 5: aspartate kinase (EC 2.7.2.4); homoserine dehydrogenase (EC 1.1.1.3). Genes: thrA (BCTU_130, F7WZ66)
  L-aspartate + ATP = 4-phospho-L-aspartate + ADP [RHEA:23776]
  L-homoserine + NAD(+) = L-aspartate 4-semialdehyde + NADH + H(+) [RHEA:15757]
  L-homoserine + NADP(+) = L-aspartate 4-semialdehyde + NADPH + H(+) [RHEA:15761]
Step 2 of 5: aspartate-semialdehyde dehydrogenase (EC 1.2.1.11). Genes: asd (BCTU_291, F7WZJ8)
  L-aspartate 4-semialdehyde + phosphate + NADP(+) = 4-phospho-L-aspartate + NADPH + H(+) [RHEA:24284]
Step 4 of 5: homoserine kinase (EC 2.7.1.39). Genes: thrB (BCTU_129, F7WZ65)
  L-homoserine + ATP = O-phospho-L-homoserine + ADP + H(+) [RHEA:13985]
Step 5 of 5: threonine synthase (EC 4.2.3.1). Genes: thrc (BCTU_128, F7WZ64)
  O-phospho-L-homoserine + H2O = L-threonine + phosphate [RHEA:10840]

Pathway: L-threonine biosynthesis (amino-acid biosynthesis) in Buchnera aphidicola (Cinara tujafilina).
